Adenosylcobalamin biosynthesis in Epilithonimonas xixisoli

Class: Cofactor biosynthesis. Proteins placed by automatic annotation (unreviewed entries).

Sub-pathway: adenosylcobalamin from cob(II)yrinate a,c-diamide
Step 2 of 7: corrinoid adenosyltransferase (EC 2.5.1.17). Genes: B0I22_2708 (A0A4R8I358)
  2 cob(II)yrinate a,c diamide + reduced [electron-transfer flavoprotein] + 2 ATP = 2 adenosylcob(III)yrinate a,c-diamide + 2 triphosphate + oxidized [electron-transfer flavoprotein] + 3 H(+) [RHEA:11528]
  2 cob(II)alamin + reduced [electron-transfer flavoprotein] + 2 ATP = 2 adenosylcob(III)alamin + 2 triphosphate + oxidized [electron-transfer flavoprotein] + 3 H(+) [RHEA:28671]
